Regulon: gene12682-v1.0-hybrid targets
Species: Fragaria vesca
Database: PlantRegMap
Method: promoter motif matches that lie in conserved elements or pass the FunTFBS conservation filter

Targets with a functional binding site (FunTFBS) (33):
gene01893-v1.0-hybrid, gene02142-v1.0-hybrid, gene03773-v1.0-hybrid, gene03863-v1.0-hybrid, gene07441-v1.0-hybrid, gene08199-v1.0-hybrid, gene08809-v1.0-hybrid, gene08921-v1.0-hybrid, gene09290-v1.0-hybrid, gene11900-v1.0-hybrid, gene12732-v1.0-hybrid, gene13053-v1.0-hybrid, gene13446-v1.0-hybrid, gene13538-v1.0-hybrid, gene13846-v1.0-hybrid, gene13847-v1.0-hybrid, gene15266-v1.0-hybrid, gene17903-v1.0-hybrid, gene17904-v1.0-hybrid, gene19505-v1.0-hybrid, gene20427-v1.0-hybrid, gene20560-v1.0-hybrid, gene22024-v1.0-hybrid, gene22700-v1.0-hybrid, gene25981-v1.0-hybrid,
gene26913-v1.0-hybrid, gene26933-v1.0-hybrid, gene27878-v1.0-hybrid, gene28026-v1.0-hybrid, gene28947-v1.0-hybrid, gene29495-v1.0-hybrid, gene30300-v1.0-hybrid, gene30656-v1.0-hybrid

Targets with a motif in a conserved element (179):
gene00276-v1.0-hybrid, gene00352-v1.0-hybrid, gene00407-v1.0-hybrid, gene00426-v1.0-hybrid, gene01444-v1.0-hybrid, gene01667-v1.0-hybrid, gene01817-v1.0-hybrid, gene02212-v1.0-hybrid, gene02213-v1.0-hybrid, gene02252-v1.0-hybrid, gene02267-v1.0-hybrid, gene02268-v1.0-hybrid, gene02290-v1.0-hybrid, gene02523-v1.0-hybrid, gene02598-v1.0-hybrid, gene03227-v1.0-hybrid, gene03446-v1.0-hybrid, gene03683-v1.0-hybrid, gene03703-v1.0-hybrid, gene03883-v1.0-hybrid, gene03921-v1.0-hybrid, gene03923-v1.0-hybrid, gene04202-v1.0-hybrid, gene04272-v1.0-hybrid, gene04870-v1.0-hybrid,
gene04882-v1.0-hybrid, gene05013-v1.0-hybrid, gene05298-v1.0-hybrid, gene05358-v1.0-hybrid, gene05361-v1.0-hybrid, gene05385-v1.0-hybrid, gene05386-v1.0-hybrid, gene05554-v1.0-hybrid, gene05566-v1.0-hybrid, gene05567-v1.0-hybrid, gene05829-v1.0-hybrid, gene05836-v1.0-hybrid, gene05990-v1.0-hybrid, gene06436-v1.0-hybrid, gene06525-v1.0-hybrid, gene06809-v1.0-hybrid, gene07537-v1.0-hybrid, gene07897-v1.0-hybrid, gene07899-v1.0-hybrid, gene07983-v1.0-hybrid, gene08098-v1.0-hybrid, gene08194-v1.0-hybrid, gene08275-v1.0-hybrid, gene08301-v1.0-hybrid, gene08302-v1.0-hybrid,
gene08395-v1.0-hybrid, gene08702-v1.0-hybrid, gene08796-v1.0-hybrid, gene08900-v1.0-hybrid, gene09354-v1.0-hybrid, gene09355-v1.0-hybrid, gene09616-v1.0-hybrid, gene09762-v1.0-hybrid, gene09854-v1.0-hybrid, gene09912-v1.0-hybrid, gene09913-v1.0-hybrid, gene10079-v1.0-hybrid, gene10630-v1.0-hybrid, gene10695-v1.0-hybrid, gene10819-v1.0-hybrid, gene10998-v1.0-hybrid, gene11041-v1.0-hybrid, gene11267-v1.0-hybrid, gene11269-v1.0-hybrid, gene11570-v1.0-hybrid, gene11572-v1.0-hybrid, gene11618-v1.0-hybrid, gene11899-v1.0-hybrid, gene12205-v1.0-hybrid, gene12473-v1.0-hybrid,
gene12519-v1.0-hybrid, gene12586-v1.0-hybrid, gene12587-v1.0-hybrid, gene12755-v1.0-hybrid, gene12835-v1.0-hybrid, gene12858-v1.0-hybrid, gene12922-v1.0-hybrid, gene12942-v1.0-hybrid, gene12943-v1.0-hybrid, gene13474-v1.0-hybrid, gene13498-v1.0-hybrid, gene13884-v1.0-hybrid, gene14534-v1.0-hybrid, gene15221-v1.0-hybrid, gene15307-v1.0-hybrid, gene15419-v1.0-hybrid, gene15633-v1.0-hybrid, gene15661-v1.0-hybrid, gene16314-v1.0-hybrid, gene16566-v1.0-hybrid, gene16720-v1.0-hybrid, gene16869-v1.0-hybrid, gene17283-v1.0-hybrid, gene17329-v1.0-hybrid, gene17366-v1.0-hybrid,
gene17640-v1.0-hybrid, gene17839-v1.0-hybrid, gene17982-v1.0-hybrid, gene18080-v1.0-hybrid, gene18135-v1.0-hybrid, gene18432-v1.0-hybrid, gene18594-v1.0-hybrid, gene18757-v1.0-hybrid, gene18760-v1.0-hybrid, gene18841-v1.0-hybrid, gene19163-v1.0-hybrid, gene19714-v1.0-hybrid, gene20072-v1.0-hybrid, gene21131-v1.0-hybrid, gene21521-v1.0-hybrid, gene21762-v1.0-hybrid, gene21872-v1.0-hybrid, gene22023-v1.0-hybrid, gene22095-v1.0-hybrid, gene22096-v1.0-hybrid, gene22098-v1.0-hybrid, gene22164-v1.0-hybrid, gene22511-v1.0-hybrid, gene22994-v1.0-hybrid, gene23228-v1.0-hybrid,
gene23628-v1.0-hybrid, gene23634-v1.0-hybrid, gene23777-v1.0-hybrid, gene23882-v1.0-hybrid, gene24328-v1.0-hybrid, gene24649-v1.0-hybrid, gene24905-v1.0-hybrid, gene24918-v1.0-hybrid, gene25139-v1.0-hybrid, gene25873-v1.0-hybrid, gene25953-v1.0-hybrid, gene26389-v1.0-hybrid, gene26654-v1.0-hybrid, gene27405-v1.0-hybrid, gene27461-v1.0-hybrid, gene27833-v1.0-hybrid, gene27985-v1.0-hybrid, gene28038-v1.0-hybrid, gene28421-v1.0-hybrid, gene28422-v1.0-hybrid, gene28449-v1.0-hybrid, gene28581-v1.0-hybrid, gene28726-v1.0-hybrid, gene28926-v1.0-hybrid, gene28928-v1.0-hybrid,
gene29082-v1.0-hybrid, gene29218-v1.0-hybrid, gene29242-v1.0-hybrid, gene29450-v1.0-hybrid, gene29451-v1.0-hybrid, gene29518-v1.0-hybrid, gene29519-v1.0-hybrid, gene29586-v1.0-hybrid, gene29909-v1.0-hybrid, gene30019-v1.0-hybrid, gene30086-v1.0-hybrid, gene30381-v1.0-hybrid, gene30525-v1.0-hybrid, gene30548-v1.0-hybrid, gene30998-v1.0-hybrid, gene31207-v1.0-hybrid, gene31454-v1.0-hybrid, gene31567-v1.0-hybrid, gene31579-v1.0-hybrid, gene31684-v1.0-hybrid, gene31760-v1.0-hybrid, gene32042-v1.0-hybrid, gene32043-v1.0-hybrid, gene33878-v1.0-hybrid, gene33888-v1.0-hybrid,
gene34160-v1.0-hybrid, gene34182-v1.0-hybrid, gene34672-v1.0-hybrid, gene34948-v1.0-hybrid
